Regulon: Cagra.3375s0006 targets
Species: Capsella grandiflora
Database: PlantRegMap
Method: promoter motif matches that lie in conserved elements or pass the FunTFBS conservation filter

Targets with a functional binding site (FunTFBS) (59):
Cagra.0007s0086, Cagra.0381s0006, Cagra.0402s0035, Cagra.0402s0042, Cagra.0427s0007, Cagra.0434s0059, Cagra.0448s0023, Cagra.0487s0021, Cagra.0605s0055, Cagra.0605s0061, Cagra.0664s0004, Cagra.0691s0007, Cagra.0736s0028, Cagra.0834s0006, Cagra.0844s0013, Cagra.0891s0081, Cagra.0894s0014, Cagra.0925s0068, Cagra.0993s0058, Cagra.10840s0013, Cagra.1125s0019, Cagra.1189s0012, Cagra.1209s0006, Cagra.1268s0045, Cagra.12778s0001,
Cagra.1504s0033, Cagra.1561s0026, Cagra.1626s0029, Cagra.16662s0003, Cagra.1671s0129, Cagra.1671s0164, Cagra.1671s0370, Cagra.1671s0371, Cagra.1696s0020, Cagra.1822s0012, Cagra.1961s0079, Cagra.2235s0008, Cagra.2310s0019, Cagra.2346s0022, Cagra.2641s0017, Cagra.2641s0018, Cagra.2774s0005, Cagra.3217s0011, Cagra.3527s0012, Cagra.3527s0066, Cagra.4395s0201, Cagra.4538s0002, Cagra.4673s0002, Cagra.5070s0019, Cagra.5414s0063,
Cagra.5641s0071, Cagra.6296s0002, Cagra.6296s0011, Cagra.6738s0001, Cagra.6952s0011, Cagra.6952s0012, Cagra.9162s0003, Cagra.9217s0030, Cagra.9281s0001

Targets with a motif in a conserved element (165):
Cagra.0094s0026, Cagra.2350s0101, Cagra.2236s0008, Cagra.0316s0007, Cagra.0605s0065, Cagra.2826s0006, Cagra.3527s0019, Cagra.0301s0056, Cagra.4395s0102, Cagra.2968s0014, Cagra.3364s0003, Cagra.0027s0003, Cagra.0686s0073, Cagra.2238s0074, Cagra.7053s0017, Cagra.0316s0046, Cagra.0605s0062, Cagra.1365s0101, Cagra.3501s0149, Cagra.1301s0009, Cagra.4701s0011, Cagra.2848s0049, Cagra.1961s0036, Cagra.2515s0059, Cagra.1671s0198,
Cagra.0342s0047, Cagra.2350s0046, Cagra.1202s0005, Cagra.4003s0014, Cagra.1189s0011, Cagra.1681s0056, Cagra.9568s0001, Cagra.0352s0011, Cagra.1301s0010, Cagra.2991s0004, Cagra.1968s0114, Cagra.1671s0233, Cagra.0686s0031, Cagra.0792s0005, Cagra.4003s0039, Cagra.1968s0062, Cagra.0447s0003, Cagra.2935s0015, Cagra.0605s0019, Cagra.0202s0045, Cagra.2007s0041, Cagra.11546s0011, Cagra.0684s0016, Cagra.0612s0054, Cagra.0917s0070,
Cagra.10962s0002, Cagra.2692s0016, Cagra.2350s0043, Cagra.1189s0052, Cagra.1225s0046, Cagra.1336s0024, Cagra.2420s0014, Cagra.4003s0036, Cagra.0154s0034, Cagra.0004s0001, Cagra.0483s0087, Cagra.0686s0058, Cagra.11598s0009, Cagra.0897s0083, Cagra.2350s0065, Cagra.0684s0046, Cagra.3373s0005, Cagra.0050s0085, Cagra.0255s0044, Cagra.6254s0032, Cagra.0259s0017, Cagra.0888s0004, Cagra.5346s0001, Cagra.0239s0021, Cagra.2584s0001,
Cagra.0534s0004, Cagra.2197s0004, Cagra.0824s0079, Cagra.0096s0061, Cagra.1671s0197, Cagra.1655s0008, Cagra.1226s0062, Cagra.0824s0065, Cagra.2181s0006, Cagra.3474s0001, Cagra.0149s0008, Cagra.1365s0115, Cagra.0876s0033, Cagra.1742s0001, Cagra.1249s0007, Cagra.10726s0009, Cagra.2848s0041, Cagra.0551s0010, Cagra.2175s0027, Cagra.0402s0020, Cagra.2552s0020, Cagra.1912s0015, Cagra.8287s0001, Cagra.0596s0043, Cagra.0562s0044,
Cagra.1383s0013, Cagra.2897s0025, Cagra.2622s0049, Cagra.1443s0015, Cagra.10726s0017, Cagra.3467s0017, Cagra.2026s0003, Cagra.1383s0012, Cagra.13389s0017, Cagra.1036s0056, Cagra.0876s0032, Cagra.7053s0022, Cagra.2622s0051, Cagra.2111s0001, Cagra.2407s0007, Cagra.18132s0001, Cagra.3696s0010, Cagra.1085s0049, Cagra.12929s0003, Cagra.1043s0042, Cagra.4205s0012, Cagra.0690s0051, Cagra.1961s0100, Cagra.1725s0054, Cagra.0342s0046,
Cagra.2248s0001, Cagra.0133s0029, Cagra.20943s0006, Cagra.0608s0006, Cagra.0622s0005, Cagra.1261s0024, Cagra.0769s0003, Cagra.1681s0063, Cagra.2961s0009, Cagra.0891s0030, Cagra.4698s0001, Cagra.0114s0013, Cagra.13025s0009, Cagra.0004s0005, Cagra.1365s0083, Cagra.4348s0003, Cagra.0154s0005, Cagra.0248s0073, Cagra.3145s0008, Cagra.0450s0015, Cagra.0402s0044, Cagra.8632s0007, Cagra.4669s0003, Cagra.6942s0003, Cagra.1629s0017,
Cagra.3380s0002, Cagra.12113s0009, Cagra.4395s0162, Cagra.3807s0041, Cagra.1504s0024, Cagra.0686s0032, Cagra.6321s0001, Cagra.0891s0011, Cagra.0993s0083, Cagra.3005s0003, Cagra.1443s0016, Cagra.0926s0095, Cagra.0345s0002, Cagra.1225s0020, Cagra.0926s0041
